7962 (GEMsforTrophicLevels): Arachidonic acid metabolism (part 2 of 2)
Organism: Cyprinus carpio
134 reactions and 136 genes.

51. HMR_1015, EC 1.13.11.34
   15(S)-HPETE + O2 -> 5,6-epoxytetraene + H2O2  (cytosol)
   Genes: ENSCCRG00000005026 or ENSCCRG00000011660 or ENSCCRG00000015176 or ENSCCRG00000015320 or ENSCCRG00000016813 or ENSCCRG00000022103 or ENSCCRG00000026498 or ENSCCRG00000033317 or ENSCCRG00000040382 or ENSCCRG00000046457
   Evidence: PMID 9870464, 11323741

52. HMR_1020, EC 3.3.2.9, 3.3.2.10
   5,6-epoxytetraene + H2O <-> lipoxin B4  (cytosol)
   Genes: ENSCCRG00000002676 or ENSCCRG00000032319 or ephx5
   Evidence: PMID 11323741, 9870464

53. HMR_1025, EC 3.3.2.9, 3.3.2.10
   5,6-epoxytetraene + H2O <-> lipoxin A4  (cytosol)
   Genes: ENSCCRG00000002676 or ENSCCRG00000032319 or ephx5
   Evidence: PMID 9870464, 11323741

54. Arachidonate 12-Lipoxygenase (HMR_1037), EC 1.13.11.31
   12(S)-HPETE + 2 GSH -> 12(S)-HETE + GSSG + H2O  (cytosol)
   Genes: ENSCCRG00000012385 or LOC109050063

55. HMR_1040
   12(S)-HETE + NADP+ -> 12-oxoETE + H+ + NADPH  (cytosol)

56. HMR_1071, EC 1.14.13.30
   12(S)-HETE + H+ + NADPH + O2 -> 12,20-diHETE + H2O + NADP+  (cytosol)
   Genes: ENSCCRG00000005720 or ENSCCRG00000008232 or ENSCCRG00000009224 or ENSCCRG00000040209 or ENSCCRG00000041525 or ENSCCRG00000042490 or ENSCCRG00000043543 or ENSCCRG00000043643
   Evidence: PMID 3040745

57. HMR_1073, EC 1.13.11.31
   12(S)-HETE + 2 H+ + O2 -> 11,12-dihydroxy-(5E,7E,9E,14Z)-eicosatetraenoate + H2O  (cytosol)
   Genes: ENSCCRG00000012385 or LOC109050063

58. HMR_1074, EC 1.3.1.-
   12(S)-HETE + H+ + NADH <-> 12-hetre + NAD+  (cytosol)
   Genes: ENSCCRG00000000780 or ENSCCRG00000014096 or ENSCCRG00000029737 or ENSCCRG00000030053 or ENSCCRG00000040604

59. HMR_1075, EC 1.13.11.34
   12(S)-HETE + 2 H+ + O2 -> H2O + leukotriene B4  (cytosol)
   Genes: ENSCCRG00000005026 or ENSCCRG00000011660 or ENSCCRG00000015176 or ENSCCRG00000015320 or ENSCCRG00000016813 or ENSCCRG00000022103 or ENSCCRG00000026498 or ENSCCRG00000033317 or ENSCCRG00000040382 or ENSCCRG00000046457
   Evidence: PMID 9837935, 2377602, 10224163

60. HMR_1050, EC 2.5.1.18
   GSH + hepoxilin A3 <-> hepoxilin A3-c  (cytosol)
   Genes: ENSCCRG00000000091 or ENSCCRG00000000102 or ENSCCRG00000001868 or gsto1 or ENSCCRG00000009460 or ENSCCRG00000009627 or ENSCCRG00000009650 or ENSCCRG00000011570 or ENSCCRG00000012118 or ENSCCRG00000013532 or ENSCCRG00000013646 or ENSCCRG00000016727 or ENSCCRG00000019634 or ENSCCRG00000019794 or ENSCCRG00000021819 or ENSCCRG00000027360 or ENSCCRG00000027424 or ENSCCRG00000027430 or ENSCCRG00000027779 or ENSCCRG00000028046 or ENSCCRG00000030767 or ENSCCRG00000032145 or ENSCCRG00000033267 or ENSCCRG00000033780 or ENSCCRG00000034123 or ENSCCRG00000034744 or ENSCCRG00000041018 or ENSCCRG00000041021 or LOC109074799 or ENSCCRG00000043489 or ENSCCRG00000043509 or ENSCCRG00000049097 or ENSCCRG00000051183
   Evidence: PMID 9755286

61. HMR_1063, EC 1.13.11.31
   8(S)-HPETE + 2 GSH -> 8(S)-HETE + GSSG + H2O  (cytosol)
   Genes: ENSCCRG00000012385 or LOC109050063

62. Glutathione Peroxidase (HMR_0963), EC 1.11.1.9
   5(S)-HPETE + 2 GSH -> 5(S)-HETE + GSSG + H2O  (mitochondria)
   Genes: ENSCCRG00000000348 or ENSCCRG00000009523 or ENSCCRG00000016563 or LOC109071199 or ENSCCRG00000022775 or ENSCCRG00000025591 or ENSCCRG00000030444 or ENSCCRG00000034999 or ENSCCRG00000035082 or ENSCCRG00000035085 or ENSCCRG00000037930

63. HMR_0964, EC 1.13.11.31
   5(S)-HETE + 2 H+ + O2 -> H2O + leukotriene B4  (mitochondria)
   Genes: ENSCCRG00000012385 or LOC109050063
   Evidence: PMID 1326548, 7929234

64. Carbonyl Reductase (NADPH) (RE3470M), EC 1.1.1.184
   leukotriene B4 + NADP+ <-> H+ + NADPH + 5-oxo-12-HETE  (mitochondria)
   Genes: ENSCCRG00000008071 or ENSCCRG00000008080 or ENSCCRG00000008082 or ENSCCRG00000011500 or ENSCCRG00000013350 or ENSCCRG00000017500 or ENSCCRG00000017505 or ENSCCRG00000032083 or ENSCCRG00000034076
   Evidence: PMID 1326548, 7929234

65. Carbonyl Reductase (NADPH) (RE3476M), EC 1.1.1.184
   5(S)-HETE + NADP+ <-> H+ + NADPH + 5-oxo-ETE  (mitochondria)
   Genes: ENSCCRG00000008071 or ENSCCRG00000008080 or ENSCCRG00000008082 or ENSCCRG00000011500 or ENSCCRG00000013350 or ENSCCRG00000017500 or ENSCCRG00000017505 or ENSCCRG00000032083 or ENSCCRG00000034076
   Evidence: PMID 1326548, 7929234

66. Arachidonate 12-Lipoxygenase (RE3526M), EC 1.13.11.31
   O2 + 2 5-oxo-ETE -> 2 5-oxo-12-HETE  (mitochondria)
   Evidence: PMID 1326548, 7929234

67. HMR_0967, EC 1.13.11.31
   5(S)-HETE + 2 H+ + O2 -> H2O + leukotriene B4  (endoplasmic reticulum)
   Genes: ENSCCRG00000012385 or LOC109050063
   Evidence: PMID 1326548, 7929234

68. Leukotriene-B4 20-Monooxygenase (RE3514R), EC 1.14.13.30
   H+ + leukotriene B4 + NADPH + O2 -> H2O + NADP+ + 5,12,20-TriHETE  (endoplasmic reticulum)
   Genes: ENSCCRG00000005720 or ENSCCRG00000008232 or ENSCCRG00000009224 or ENSCCRG00000040209 or ENSCCRG00000041525 or ENSCCRG00000042490 or ENSCCRG00000043543 or ENSCCRG00000043643
   Evidence: PMID 10224163, 2377602, 9837935

69. Leukotriene-B4 20-Monooxygenase (HMR_0981), EC 1.14.13.30
   5,12-DiHETE + H+ + NADPH + O2 -> 5,12,20-TriHETE + H2O + NADP+  (cytosol)
   Genes: ENSCCRG00000005720 or ENSCCRG00000008232 or ENSCCRG00000009224 or ENSCCRG00000040209 or ENSCCRG00000041525 or ENSCCRG00000042490 or ENSCCRG00000043543 or ENSCCRG00000043643
   Evidence: PMID 9837935, 2377602, 10224163

70. HMR_0983, EC 1.13.11.33
   arachidonate + O2 -> 15(S)-HPETE  (cytosol)
   Genes: ENSCCRG00000038122

71. Arachidonate 15-Lipoxygenase (HMR_0985), EC 1.13.11.33
   arachidonate + O2 -> 15(S)-HPETE  (nucleus)
   Genes: ENSCCRG00000038122

72. HMR_1011, EC 1.13.11.31
   14,15-DiHETE <-> 15(S)-HPETE  (nucleus)
   Genes: ENSCCRG00000012385 or LOC109050063
   Evidence: PMID 10224163

73. HMR_1016, EC 1.13.11.34
   15(S)-HPETE + O2 -> 5,6-epoxytetraene + H2O2  (nucleus)
   Genes: ENSCCRG00000005026 or ENSCCRG00000011660 or ENSCCRG00000015176 or ENSCCRG00000015320 or ENSCCRG00000016813 or ENSCCRG00000022103 or ENSCCRG00000026498 or ENSCCRG00000033317 or ENSCCRG00000040382 or ENSCCRG00000046457
   Evidence: PMID 9870464, 11323741

74. HMR_1021, EC 3.3.2.9, 3.3.2.10
   5,6-epoxytetraene + H2O <-> lipoxin B4  (nucleus)
   Genes: ENSCCRG00000002676 or ENSCCRG00000032319 or ephx5
   Evidence: PMID 11323741, 9870464

75. HMR_1026, EC 3.3.2.9, 3.3.2.10
   5,6-epoxytetraene + H2O <-> lipoxin A4  (nucleus)
   Genes: ENSCCRG00000002676 or ENSCCRG00000032319 or ephx5
   Evidence: PMID 9870464, 11323741

76. Arachidonate 15-Lipoxygenase (HMR_0986), EC 1.13.11.33
   arachidonate + O2 -> 15(S)-HPETE  (endoplasmic reticulum)
   Genes: ENSCCRG00000038122

77. HMR_1017, EC 1.13.11.34
   15(S)-HPETE + O2 -> 5,6-epoxytetraene + H2O2  (endoplasmic reticulum)
   Genes: ENSCCRG00000005026 or ENSCCRG00000011660 or ENSCCRG00000015176 or ENSCCRG00000015320 or ENSCCRG00000016813 or ENSCCRG00000022103 or ENSCCRG00000026498 or ENSCCRG00000033317 or ENSCCRG00000040382 or ENSCCRG00000046457
   Evidence: PMID 9870464, 11323741

78. HMR_1022, EC 3.3.2.9, 3.3.2.10
   5,6-epoxytetraene + H2O <-> lipoxin B4  (endoplasmic reticulum)
   Genes: ENSCCRG00000002676 or ENSCCRG00000032319 or ephx5
   Evidence: PMID 11323741, 9870464

79. HMR_1027, EC 3.3.2.9, 3.3.2.10
   5,6-epoxytetraene + H2O <-> lipoxin A4  (endoplasmic reticulum)
   Genes: ENSCCRG00000002676 or ENSCCRG00000032319 or ephx5
   Evidence: PMID 9870464, 11323741

80. HMR_0989, EC 1.1.1.232
   15(S)-HETE + NADP+ -> 15-oxoETE + H+ + NADPH  (cytosol)

81. HMR_0990, EC 1.1.1.232
   15(S)-HETE + NAD+ -> 15-oxoETE + H+ + NADH  (cytosol)

82. HMR_0994, EC 1.14.14.1
   11,14,15-THETA <-> 11h-14,15-EETA + H2O  (cytosol)
   Genes: ENSCCRG00000005720 or ENSCCRG00000006269 or ENSCCRG00000008232 or ENSCCRG00000008936 or ENSCCRG00000008997 or ENSCCRG00000009224 or ENSCCRG00000009652 or ENSCCRG00000012447 or ENSCCRG00000012971 or ENSCCRG00000030874 or ENSCCRG00000033129 or ENSCCRG00000033790 or ENSCCRG00000033811 or ENSCCRG00000040209 or ENSCCRG00000041525 or ENSCCRG00000042490 or ENSCCRG00000043543 or ENSCCRG00000043643 or ENSCCRG00000044727 or ENSCCRG00000047631

83. HMR_0995, EC 1.14.99.1
   arachidonate + H+ + NADPH + O2 -> 15(R)-HETE + H2O + NADP+  (cytosol)
   Genes: ENSCCRG00000001169 or ENSCCRG00000024657 or ENSCCRG00000029174 or ENSCCRG00000032335 or ENSCCRG00000041981 or ENSCCRG00000045662 or ENSCCRG00000047699

84. HMR_0998, EC 1.13.11.34
   15(R)-HETE + O2 -> (5S,6S)-epoxy-(15R)-hydroxy-ETE + H2O  (cytosol)
   Genes: ENSCCRG00000005026 or ENSCCRG00000011660 or ENSCCRG00000015176 or ENSCCRG00000015320 or ENSCCRG00000016813 or ENSCCRG00000022103 or ENSCCRG00000026498 or ENSCCRG00000033317 or ENSCCRG00000040382 or ENSCCRG00000046457
   Evidence: PMID 11323741, 9870464

85. HMR_1002, EC 3.3.2.9, 3.3.2.10
   (5S,6S)-epoxy-(15R)-hydroxy-ETE + H2O <-> 15-epi-lipoxin A4  (cytosol)
   Genes: ENSCCRG00000002676 or ENSCCRG00000032319 or ephx5
   Evidence: PMID 11323741, 9870464

86. HMR_1006, EC 3.3.2.9, 3.3.2.10
   (5S,6S)-epoxy-(15R)-hydroxy-ETE + H2O <-> 15-epi-lipoxin B4  (cytosol)
   Genes: ENSCCRG00000002676 or ENSCCRG00000032319 or ephx5
   Evidence: PMID 11323741, 9870464

87. HMR_0997, EC 1.14.99.1
   arachidonate + H+ + NADPH + O2 -> 15(R)-HETE + H2O + NADP+  (endoplasmic reticulum)
   Genes: ENSCCRG00000001169 or ENSCCRG00000024657 or ENSCCRG00000029174 or ENSCCRG00000032335 or ENSCCRG00000041981 or ENSCCRG00000045662 or ENSCCRG00000047699

88. HMR_1000, EC 1.13.11.34
   15(R)-HETE + O2 -> (5S,6S)-epoxy-(15R)-hydroxy-ETE + H2O  (endoplasmic reticulum)
   Genes: ENSCCRG00000005026 or ENSCCRG00000011660 or ENSCCRG00000015176 or ENSCCRG00000015320 or ENSCCRG00000016813 or ENSCCRG00000022103 or ENSCCRG00000026498 or ENSCCRG00000033317 or ENSCCRG00000040382 or ENSCCRG00000046457
   Evidence: PMID 11323741, 9870464

89. HMR_1004, EC 3.3.2.9, 3.3.2.10
   (5S,6S)-epoxy-(15R)-hydroxy-ETE + H2O <-> 15-epi-lipoxin A4  (endoplasmic reticulum)
   Genes: ENSCCRG00000002676 or ENSCCRG00000032319 or ephx5
   Evidence: PMID 11323741, 9870464

90. HMR_1008, EC 3.3.2.9, 3.3.2.10
   (5S,6S)-epoxy-(15R)-hydroxy-ETE + H2O <-> 15-epi-lipoxin B4  (endoplasmic reticulum)
   Genes: ENSCCRG00000002676 or ENSCCRG00000032319 or ephx5
   Evidence: PMID 11323741, 9870464

91. HMR_1013, EC 1.13.11.34
   14,15-DiHETE + 2 H+ + O2 -> H2O + lipoxin B4  (cytosol)
   Genes: ENSCCRG00000005026 or ENSCCRG00000011660 or ENSCCRG00000015176 or ENSCCRG00000015320 or ENSCCRG00000016813 or ENSCCRG00000022103 or ENSCCRG00000026498 or ENSCCRG00000033317 or ENSCCRG00000040382 or ENSCCRG00000046457
   Evidence: PMID 9870464, 11323741

92. HMR_1014, EC 1.13.11.34
   14,15-DiHETE + 2 H+ + O2 -> H2O + lipoxin B4  (nucleus)
   Genes: ENSCCRG00000005026 or ENSCCRG00000011660 or ENSCCRG00000015176 or ENSCCRG00000015320 or ENSCCRG00000016813 or ENSCCRG00000022103 or ENSCCRG00000026498 or ENSCCRG00000033317 or ENSCCRG00000040382 or ENSCCRG00000046457
   Evidence: PMID 9870464, 11323741

93. HMR_1029, EC 1.13.11.31
   arachidonate + O2 -> 12(S)-HPETE  (cytosol)
   Genes: ENSCCRG00000012385 or LOC109050063

94. HMR_1041, EC 5.4.4.-
   12(S)-HPETE <-> hepoxilin B3  (cytosol)

95. HMR_1042
   H2O + hepoxilin B3 <-> trioxilin B3  (cytosol)

96. HMR_1043, EC 1.11.1.9
   12(S)-HPETE <-> hepoxilin A3  (cytosol)
   Genes: ENSCCRG00000000348 or ENSCCRG00000009523 or ENSCCRG00000016563 or LOC109071199 or ENSCCRG00000022775 or ENSCCRG00000025591 or ENSCCRG00000030444 or ENSCCRG00000034999 or ENSCCRG00000035082 or ENSCCRG00000035085 or ENSCCRG00000037930
   Evidence: PMID 9837935, 3942774, 2377602, 10224163

97. HMR_1055, EC 3.3.2.9, 3.3.2.10
   H2O + hepoxilin A3 <-> trioxilin A3  (cytosol)
   Genes: ENSCCRG00000002676 or ENSCCRG00000032319 or ephx5
   Evidence: PMID 3942774

98. HMR_1059, EC 1.14.13.30
   H+ + hepoxilin A3 + NADPH + O2 -> 20-OH-hepoxilin A3 + H2O + NADP+  (cytosol)
   Genes: ENSCCRG00000005720 or ENSCCRG00000008232 or ENSCCRG00000009224 or ENSCCRG00000040209 or ENSCCRG00000041525 or ENSCCRG00000042490 or ENSCCRG00000043543 or ENSCCRG00000043643
   Evidence: PMID 9837935, 2377602, 10224163

99. Arachidonate:Oxygen 12-Oxidoreductase (HMR_1030), EC 1.13.11.31
   arachidonate + O2 -> 12(S)-HPETE  (extracellular)
   Genes: ENSCCRG00000012385 or LOC109050063

100. HMR_1045, EC 1.11.1.9
   12(S)-HPETE <-> hepoxilin A3  (extracellular)
   Genes: ENSCCRG00000000348 or ENSCCRG00000009523 or ENSCCRG00000016563 or LOC109071199 or ENSCCRG00000022775 or ENSCCRG00000025591 or ENSCCRG00000030444 or ENSCCRG00000034999 or ENSCCRG00000035082 or ENSCCRG00000035085 or ENSCCRG00000037930
   Evidence: PMID 9837935, 3942774, 2377602, 10224163

101. Arachidonate:Oxygen 12-Oxidoreductase (HMR_1033), EC 1.13.11.31
   arachidonate + O2 -> 12(S)-HPETE  (endoplasmic reticulum)
   Genes: ENSCCRG00000012385 or LOC109050063

102. Arachidonate 12-Lipoxygenase (HMR_1039), EC 1.13.11.31
   12(S)-HPETE + 2 GSH -> 12(S)-HETE + GSSG + H2O  (endoplasmic reticulum)
   Genes: ENSCCRG00000012385 or LOC109050063

103. HMR_1072, EC 1.14.13.30
   12(S)-HETE + H+ + NADPH + O2 -> 12,20-diHETE + H2O + NADP+  (endoplasmic reticulum)
   Genes: ENSCCRG00000005720 or ENSCCRG00000008232 or ENSCCRG00000009224 or ENSCCRG00000040209 or ENSCCRG00000041525 or ENSCCRG00000042490 or ENSCCRG00000043543 or ENSCCRG00000043643
   Evidence: PMID 3040745

104. Arachidonate 5-Lipoxygenase (HMR_1077), EC 1.13.11.34
   12(S)-HETE + 2 H+ + O2 -> H2O + leukotriene B4  (endoplasmic reticulum)
   Genes: ENSCCRG00000005026 or ENSCCRG00000011660 or ENSCCRG00000015176 or ENSCCRG00000015320 or ENSCCRG00000016813 or ENSCCRG00000022103 or ENSCCRG00000026498 or ENSCCRG00000033317 or ENSCCRG00000040382 or ENSCCRG00000046457
   Evidence: PMID 9837935, 2377602, 10224163

105. HMR_1049, EC 1.11.1.9
   12(S)-HPETE <-> hepoxilin A3  (endoplasmic reticulum)
   Genes: ENSCCRG00000000348 or ENSCCRG00000009523 or ENSCCRG00000016563 or LOC109071199 or ENSCCRG00000022775 or ENSCCRG00000025591 or ENSCCRG00000030444 or ENSCCRG00000034999 or ENSCCRG00000035082 or ENSCCRG00000035085 or ENSCCRG00000037930
   Evidence: PMID 9837935, 3942774, 2377602, 10224163

106. HMR_1053, EC 2.5.1.18
   GSH + hepoxilin A3 <-> hepoxilin A3-c  (endoplasmic reticulum)
   Genes: ENSCCRG00000000091 or ENSCCRG00000000102 or ENSCCRG00000001868 or gsto1 or ENSCCRG00000009460 or ENSCCRG00000009627 or ENSCCRG00000009650 or ENSCCRG00000011570 or ENSCCRG00000012118 or ENSCCRG00000013532 or ENSCCRG00000013646 or ENSCCRG00000016727 or ENSCCRG00000019634 or ENSCCRG00000019794 or ENSCCRG00000021819 or ENSCCRG00000027360 or ENSCCRG00000027424 or ENSCCRG00000027430 or ENSCCRG00000027779 or ENSCCRG00000028046 or ENSCCRG00000030767 or ENSCCRG00000032145 or ENSCCRG00000033267 or ENSCCRG00000033780 or ENSCCRG00000034123 or ENSCCRG00000034744 or ENSCCRG00000041018 or ENSCCRG00000041021 or LOC109074799 or ENSCCRG00000043489 or ENSCCRG00000043509 or ENSCCRG00000049097 or ENSCCRG00000051183
   Evidence: PMID 9755286

107. HMR_1057, EC 3.3.2.9, 3.3.2.10
   H2O + hepoxilin A3 <-> trioxilin A3  (endoplasmic reticulum)
   Genes: ENSCCRG00000002676 or ENSCCRG00000032319 or ephx5
   Evidence: PMID 3942774

108. HMR_1061, EC 1.14.13.30
   H+ + hepoxilin A3 + NADPH + O2 -> 20-OH-hepoxilin A3 + H2O + NADP+  (endoplasmic reticulum)
   Genes: ENSCCRG00000005720 or ENSCCRG00000008232 or ENSCCRG00000009224 or ENSCCRG00000040209 or ENSCCRG00000041525 or ENSCCRG00000042490 or ENSCCRG00000043543 or ENSCCRG00000043643
   Evidence: PMID 9837935, 2377602, 10224163

109. HMR_1062, EC 1.13.11.31
   arachidonate + O2 -> 8(S)-HPETE  (cytosol)
   Genes: ENSCCRG00000012385 or LOC109050063

110. HMR_1064, EC 1.13.11.31
   arachidonate + O2 -> (11R)-HPETE  (cytosol)
   Genes: ENSCCRG00000012385 or LOC109050063

111. HMR_3015, EC 3.1.2.2, 3.1.2.22
   arachidonyl-CoA + H2O -> arachidonate + CoA + H+  (peroxisome)
   Genes: ENSCCRG00000000203 or ENSCCRG00000000265 or ENSCCRG00000024020 or ENSCCRG00000024829 or ENSCCRG00000040945 or ENSCCRG00000041323 or ENSCCRG00000046875 or ENSCCRG00000050521 or ENSCCRG00000051608
   Evidence: PMID 10092594, 6151837

112. Arachidonate 15-Lipoxygenase (HMR_0987), EC 1.13.11.33
   arachidonate + O2 -> 15(S)-HPETE  (peroxisome)
   Genes: ENSCCRG00000038122

113. HMR_1018, EC 1.13.11.34
   15(S)-HPETE + O2 -> 5,6-epoxytetraene + H2O2  (peroxisome)
   Genes: ENSCCRG00000005026 or ENSCCRG00000011660 or ENSCCRG00000015176 or ENSCCRG00000015320 or ENSCCRG00000016813 or ENSCCRG00000022103 or ENSCCRG00000026498 or ENSCCRG00000033317 or ENSCCRG00000040382 or ENSCCRG00000046457
   Evidence: PMID 9870464, 11323741

114. HMR_1023, EC 3.3.2.9, 3.3.2.10
   5,6-epoxytetraene + H2O <-> lipoxin B4  (peroxisome)
   Genes: ENSCCRG00000002676 or ENSCCRG00000032319 or ephx5
   Evidence: PMID 11323741, 9870464

115. HMR_1028, EC 3.3.2.9, 3.3.2.10
   5,6-epoxytetraene + H2O <-> lipoxin A4  (peroxisome)
   Genes: ENSCCRG00000002676 or ENSCCRG00000032319 or ephx5
   Evidence: PMID 9870464, 11323741

116. HMR_0996, EC 1.14.99.1
   arachidonate + H+ + NADPH + O2 -> 15(R)-HETE + H2O + NADP+  (peroxisome)
   Genes: ENSCCRG00000001169 or ENSCCRG00000024657 or ENSCCRG00000029174 or ENSCCRG00000032335 or ENSCCRG00000041981 or ENSCCRG00000045662 or ENSCCRG00000047699

117. HMR_0999, EC 1.13.11.34
   15(R)-HETE + O2 -> (5S,6S)-epoxy-(15R)-hydroxy-ETE + H2O  (peroxisome)
   Genes: ENSCCRG00000005026 or ENSCCRG00000011660 or ENSCCRG00000015176 or ENSCCRG00000015320 or ENSCCRG00000016813 or ENSCCRG00000022103 or ENSCCRG00000026498 or ENSCCRG00000033317 or ENSCCRG00000040382 or ENSCCRG00000046457
   Evidence: PMID 11323741, 9870464

118. HMR_1003, EC 3.3.2.9, 3.3.2.10
   (5S,6S)-epoxy-(15R)-hydroxy-ETE + H2O <-> 15-epi-lipoxin A4  (peroxisome)
   Genes: ENSCCRG00000002676 or ENSCCRG00000032319 or ephx5
   Evidence: PMID 11323741, 9870464

119. HMR_1007, EC 3.3.2.9, 3.3.2.10
   (5S,6S)-epoxy-(15R)-hydroxy-ETE + H2O <-> 15-epi-lipoxin B4  (peroxisome)
   Genes: ENSCCRG00000002676 or ENSCCRG00000032319 or ephx5
   Evidence: PMID 11323741, 9870464

120. HMR_1034, EC 1.13.11.31
   arachidonate + O2 -> 12(S)-HPETE  (peroxisome)
   Genes: ENSCCRG00000012385 or LOC109050063

121. HMR_1048, EC 1.11.1.9
   12(S)-HPETE <-> hepoxilin A3  (peroxisome)
   Genes: ENSCCRG00000000348 or ENSCCRG00000009523 or ENSCCRG00000016563 or LOC109071199 or ENSCCRG00000022775 or ENSCCRG00000025591 or ENSCCRG00000030444 or ENSCCRG00000034999 or ENSCCRG00000035082 or ENSCCRG00000035085 or ENSCCRG00000037930
   Evidence: PMID 9837935, 3942774, 2377602, 10224163

122. HMR_1054, EC 2.5.1.18
   GSH + hepoxilin A3 <-> hepoxilin A3-c  (peroxisome)
   Genes: ENSCCRG00000000091 or ENSCCRG00000000102 or ENSCCRG00000001868 or gsto1 or ENSCCRG00000009460 or ENSCCRG00000009627 or ENSCCRG00000009650 or ENSCCRG00000011570 or ENSCCRG00000012118 or ENSCCRG00000013532 or ENSCCRG00000013646 or ENSCCRG00000016727 or ENSCCRG00000019634 or ENSCCRG00000019794 or ENSCCRG00000021819 or ENSCCRG00000027360 or ENSCCRG00000027424 or ENSCCRG00000027430 or ENSCCRG00000027779 or ENSCCRG00000028046 or ENSCCRG00000030767 or ENSCCRG00000032145 or ENSCCRG00000033267 or ENSCCRG00000033780 or ENSCCRG00000034123 or ENSCCRG00000034744 or ENSCCRG00000041018 or ENSCCRG00000041021 or LOC109074799 or ENSCCRG00000043489 or ENSCCRG00000043509 or ENSCCRG00000049097 or ENSCCRG00000051183
   Evidence: PMID 9755286

123. HMR_1058, EC 3.3.2.9, 3.3.2.10
   H2O + hepoxilin A3 <-> trioxilin A3  (peroxisome)
   Genes: ENSCCRG00000002676 or ENSCCRG00000032319 or ephx5
   Evidence: PMID 3942774

124. Arachidonate 5-Lipoxygenase (RE2048N), EC 1.13.11.34
   O2 + 15(R)-HETE -> H2O + (5S,6S)-epoxy-(15R)-hydroxy-ETE  (nucleus)
   Genes: ENSCCRG00000005026 or ENSCCRG00000011660 or ENSCCRG00000015176 or ENSCCRG00000015320 or ENSCCRG00000016813 or ENSCCRG00000022103 or ENSCCRG00000026498 or ENSCCRG00000033317 or ENSCCRG00000040382 or ENSCCRG00000046457
   Evidence: PMID 11323741, 9870464

125. Unspecific Monooxygenase (RE3287R), EC 1.14.14.1
   arachidonate + FADH2 + O2 -> FAD + H2O + 11,12-EET  (endoplasmic reticulum)
   Genes: ENSCCRG00000005720 or ENSCCRG00000006269 or ENSCCRG00000008232 or ENSCCRG00000008997 or ENSCCRG00000009224 or ENSCCRG00000009652 or ENSCCRG00000012447 or ENSCCRG00000012971 or ENSCCRG00000030874 or ENSCCRG00000033129 or ENSCCRG00000033790 or ENSCCRG00000033811 or ENSCCRG00000040209 or ENSCCRG00000041525 or ENSCCRG00000042490 or ENSCCRG00000043543 or ENSCCRG00000043643 or ENSCCRG00000044727 or ENSCCRG00000047631
   Evidence: PMID 8651708

126. Leukotriene-B4 20-Monooxygenase (RE3474R), EC 1.14.13.30
   5(S)-HETE + H+ + NADPH + O2 -> H2O + NADP+ + 20-hydroxy-5S-HETE  (endoplasmic reticulum)
   Genes: ENSCCRG00000005720 or ENSCCRG00000008232 or ENSCCRG00000009224 or ENSCCRG00000040209 or ENSCCRG00000041525 or ENSCCRG00000042490 or ENSCCRG00000043543 or ENSCCRG00000043643
   Evidence: PMID 1326548, 7929234

127. Arachidonate 5-Lipoxygenase (RE3475N), EC 1.13.11.34
   O2 + 2 5(S)-HETE -> 2 5,15-DiHETE  (nucleus)
   Genes: ENSCCRG00000005026 or ENSCCRG00000011660 or ENSCCRG00000015176 or ENSCCRG00000015320 or ENSCCRG00000016813 or ENSCCRG00000022103 or ENSCCRG00000026498 or ENSCCRG00000033317 or ENSCCRG00000040382 or ENSCCRG00000046457
   Evidence: PMID 1326548, 7929234

128. Carbonyl Reductase (NADPH) (RE3476X), EC 1.1.1.184
   NADP+ + 5(S)-HETE <-> H+ + NADPH + 5-oxo-ETE  (peroxisome)
   Genes: ENSCCRG00000008071 or ENSCCRG00000008080 or ENSCCRG00000008082 or ENSCCRG00000011500 or ENSCCRG00000013350 or ENSCCRG00000017500 or ENSCCRG00000017505 or ENSCCRG00000032083 or ENSCCRG00000034076
   Evidence: PMID 1326548, 7929234

129. Arachidonate 12-Lipoxygenase (RE3526X), EC 1.13.11.31
   O2 + 2 5-oxo-ETE -> 2 5-oxo-12-HETE  (peroxisome)
   Evidence: PMID 1326548, 7929234

130. Carbonyl Reductase (NADPH) (RE3470X), EC 1.1.1.184
   leukotriene B4 + NADP+ <-> H+ + NADPH + 5-oxo-12-HETE  (peroxisome)
   Genes: ENSCCRG00000008071 or ENSCCRG00000008080 or ENSCCRG00000008082 or ENSCCRG00000011500 or ENSCCRG00000013350 or ENSCCRG00000017500 or ENSCCRG00000017505 or ENSCCRG00000032083 or ENSCCRG00000034076
   Evidence: PMID 1326548, 7929234

131. Arachidonate 5-Lipoxygenase (RE3513N), EC 1.13.11.34
   O2 + 2 12(S)-HETE -> 2 leukotriene B4  (nucleus)
   Genes: ENSCCRG00000005026 or ENSCCRG00000011660 or ENSCCRG00000015176 or ENSCCRG00000015320 or ENSCCRG00000016813 or ENSCCRG00000022103 or ENSCCRG00000026498 or ENSCCRG00000033317 or ENSCCRG00000040382 or ENSCCRG00000046457
   Evidence: PMID 10224163, 2377602, 9837935

132. Glutathione Transferase (RE3521M), EC 2.5.1.18
   GSH + hepoxilin A3 <-> hepoxilin A3-c  (mitochondria)
   Genes: ENSCCRG00000000091 or ENSCCRG00000000102 or ENSCCRG00000027779 or ENSCCRG00000028046 or ENSCCRG00000030767 or ENSCCRG00000033267 or ENSCCRG00000033780 or LOC109074799 or ENSCCRG00000051183
   Evidence: PMID 9755286

133. Arachidonate 12-Lipoxygenase (RE3525N), EC 1.13.11.31
   O2 + 2 5(S)-HETE -> 2 leukotriene B4  (nucleus)
   Evidence: PMID 1326548, 7929234

134. Arachidonate 12-Lipoxygenase (RE3525X), EC 1.13.11.31
   O2 + 2 5(S)-HETE -> 2 leukotriene B4  (peroxisome)
   Evidence: PMID 1326548, 7929234